# Protein processing in endoplasmic reticulum - Anopheles gambiae (malaria mosquito)
KEGG pathway aga04141
Organism: Anopheles gambiae (malaria mosquito) (Eukaryotes > Animals > Insects > Diptera)
Genes are placed on KEGG's reference pathway by orthology. The organism may not use every step.
Class: Genetic Information Processing > Folding, sorting and degradation

The endoplasmic reticulum (ER) is a subcellular organelle where proteins are folded with the help of lumenal chaperones. Newly synthesized peptides enter the ER via the sec61 pore and are glycosylated. Correctly folded proteins are packaged into transport vesicles that shuttle them to the Golgi complex. Misfolded proteins are retained within the ER lumen in complex with molecular chaperones. Proteins that are terminally misfolded bind to BiP and are directed toward degradation through the proteasome in a process called ER-associated degradation (ERAD). Accumulation of misfolded proteins in the ER causes ER stress and activates a signaling pathway called the unfolded protein response (UPR). In certain severe situations, however, the protective mechanisms activated by the UPR are not sufficient to restore normal ER function and cells die by apoptosis.

## Interactions and regulation (reference wiring, genes placed by orthology)
Key: -> activation, -| inhibition, => induced expression, =| repressed expression, --- binding, -+- dissociation, ..> indirect effect, -/- lost interaction, ... state change.
Sec13/Sec31 --- Sec23/Sec24AB/Sec24CD; Sar1
1279357 [PREB] -> Sar1
Ero1L -> Pdi group (Pdi, CaBP1, wbl, prtp)
1275292 [BCAP31] --- the complex of l(1)G0320 group (l(1)G0320, SsRbeta, Tapdelta, 1275616 [SSR3]) + Sec61alpha/Sec61beta/133393770 [SEC61G]
Svip -| Gint3/p47/1279259 [UBXN1_4]; Npl4
Svip --- TER94
Gint3/p47/1279259 [UBXN1_4] --- TER94
Npl4 --- TER94; Ufd1-like
11175450 [EIF2AK3] -> eIF2alpha (phosphorylation)
wfs1 -| Atf6
Ire1 -> Xbp1
Ask1 -> 1281255 [MAP2K7]
1281255 [MAP2K7] -> bsk/1269260 [JNK]

## Genes
11175450: eukaryotic translation initiation factor 2-alpha kinase [K08860; EC 2.7.11.1]
Svip (11175740): small VCP/p97-interacting protein [K14014]
1269260: mitogen-activated protein kinase 8/9/10 (c-Jun N-terminal kinase) [K04440; EC 2.7.11.24]
Ube2g1 (1269310): ubiquitin-conjugating enzyme E2 G1 [K10575; EC 2.3.2.23]
Ubc7 (1269385): ubiquitin-conjugating enzyme E2 G2 [K04555; EC 2.3.2.23]
alpha-Man-Ib (1269471): endoplasmic reticulum mannosyl-oligosaccharide 1,2-alpha-mannosidase isoform X2 [K23741; EC 3.2.1.209]
OstDelta (1269588): dolichyl-diphosphooligosaccharide--protein glycosyltransferase subunit 2 [K12667]
Csp (1269608): dnaJ homolog subfamily C member 5 homolog isoform X1 [K09525]
1269789: protein disulfide-isomerase A3 [K08056; EC 5.3.4.1]
Pngl (1269792): peptide-N(4)-(N-acetyl-beta- glucosaminyl)asparagine amidase [K01456; EC 3.5.1.52]
Sec63 (1269820): translocation protein SEC63 homolog [K09540]
1269927: E3 ubiquitin-protein ligase MARCH6 [K10661; EC 2.3.2.27]
l(2)efl (1269952): protein lethal(2)essential for life [K09542]
1269953: protein lethal(2)essential for life [K09542]
1269954: protein lethal(2)essential for life isoform X2 [K09542]
1269956: protein lethal(2)essential for life [K09542]
Yod1 (1270099): ubiquitin thioesterase Otu1 [K13719; EC 3.1.2.-]
1270125: heat shock protein 83-like [K04079]
1270127: heat shock protein 83-like [K04079]
1270128: heat shock protein 83 [K04079]
eIF2alpha (1270736): eukaryotic translation initiation factor 2 subunit 1 [K03237]
Sil1 (1270944): nucleotide exchange factor Sil1 [K14001]
1270973: BCL2-associated athanogene 2 [K09556]
Sec31 (1271207): protein transport protein Sec31A isoform X1 [K14005]
Xbp1 (1271337): LOW QUALITY PROTEIN: uncharacterized protein LOC1271337 [K09027]
1271365: endoplasmic reticulum lectin 1 isoform X1 [K14008]
bsk (1271440): stress-activated protein kinase JNK isoform X1 [K04440; EC 2.7.11.24]
alpha-Man-Ia (1271667): mannosyl-oligosaccharide alpha-1,2-mannosidase IA isoform X1 [K01230; EC 3.2.1.113]
Hrd3 (1271689): protein sel-1 homolog 1 [K14026]
Stt3A (1271811): dolichyl-diphosphooligosaccharide--protein glycosyltransferase subunit STT3A [K07151; EC 2.4.99.18]
wbl (1271852): protein windbeutel [K09586]
1271995: uncharacterized protein F54F2.9 [K09521]
eff (1272120): ubiquitin-conjugating enzyme E2-17 kDa [K06689; EC 2.3.2.23]
prtp (1272231): thioredoxin domain-containing protein 5 homolog [K13984; EC 5.3.4.1]
1272268: dnaJ homolog subfamily A member 4 [K09502]
1272322: UV excision repair protein RAD23 homolog B [K10839]
Ask1 (1272336): mitogen-activated protein kinase kinase kinase 15 isoform X1 [K04426; EC 2.7.11.25]
TRAM (1272659): translocating chain-associated membrane protein 1 [K14010]
alt (1272913): ribosome-binding protein 1 isoform X1 [K14000]
Ero1L (1273143): ero1-like protein [K10950; EC 1.8.4.-]
P58IPK (1273218): dnaJ homolog subfamily C member 3 [K09523]
Stt3B (1273566): dolichyl-diphosphooligosaccharide--protein glycosyltransferase subunit STT3B [K07151; EC 2.4.99.18]
1273798: dolichyl-diphosphooligosaccharide--protein glycosyltransferase subunit KCP2 [K28202]
sip3 (1273849): E3 ubiquitin-protein ligase HRD1 [K10601; EC 2.3.2.27]
Sec13 (1273855): protein SEC13 homolog [K14004]
Ire1 (1273999): serine/threonine-protein kinase/endoribonuclease IRE1 [K08852; EC 2.7.11.1, 3.1.26.-]
Sar1 (1274012): GTP-binding protein SAR1b [K07953; EC 3.6.5.-]
Hsc70-3 (1274027): endoplasmic reticulum chaperone BiP [K09490; EC 5.6.1.10]
1274052: calreticulin [K08057]
Uggt (1274219): UDP-glucose:glycoprotein glucosyltransferase [K11718; EC 2.4.1.-]
Ubqn (1274444): ubiquilin-1 [K04523]
1274552: vesicular integral-membrane protein VIP36 [K10082]
wfs1 (1274554): wolframin [K14020]
p47 (1274800): NSFL1 cofactor p47 [K14012]
Cnx99A (1274867): calnexin isoform X1 [K08054]
1274908: RING-box protein 1A [K03868; EC 2.3.2.32]
Sec24AB (1274981): protein transport protein Sec24A [K14007]
1275292: B-cell receptor-associated protein 31 [K14009]
Plap (1275469): phospholipase A-2-activating protein [K14018]
1275570: S-phase kinase-associated protein 1 [K03094]
Edem2 (1275602): ER degradation-enhancing alpha-mannosidase-like protein 3 [K10086]
1275616: translocon-associated protein subunit gamma [K13251]
Sec24CD (1275660): protein transport protein SEC24 [K14007]
1275756: heat shock 70 kDa protein cognate 4 [K03283]
GCS2beta (1275924): glucosidase 2 subunit beta [K08288]
Hsc70Cb (1275989): heat shock 70 kDa protein 4 isoform X2 [K09485]
ergic53 (1276104): protein ERGIC-53 [K10080]
1276231: protein lethal(2)essential for life [K09542]
1276232: protein lethal(2)essential for life [K09542]
TER94 (1276315): transitional endoplasmic reticulum ATPase TER94 [K13525]
SsRbeta (1276528): translocon-associated protein subunit beta [K13250]
kud (1276602): transmembrane protein 258 [K26502]
1276625: ubiquitin-conjugating enzyme E2 J2 [K04554; EC 2.3.2.23]
Droj2 (1276654): dnaJ homolog subfamily A member 1 [K09502]
1276712: E3 ubiquitin-protein ligase RNF185 [K10666; EC 2.3.2.27]
Ost48 (1276995): dolichyl-diphosphooligosaccharide--protein glycosyltransferase 48 kDa subunit [K12670]
Gint3 (1277002): UBX domain-containing protein 6 [K14011]
park (1277163): E3 ubiquitin-protein ligase parkin isoform X2 [K04556; EC 2.3.2.31]
Der-2 (1277345): derlin-2 [K13989]
GCS2alpha (1277375): neutral alpha-glucosidase AB [K05546; EC 3.2.1.207]
Dad1 (1277437): dolichyl-diphosphooligosaccharide--protein glycosyltransferase subunit DAD1 [K12668]
1277503: putative oligosaccharyltransferase complex subunit CG9662 [K26501]
1277586: hsp70-binding protein 1 [K09562]
shv (1277658): dnaJ homolog shv [K09517]
Cul1 (1277942): cullin-1 [K03347]
Ube4B (1278085): ubiquitin conjugation factor E4 B [K10597; EC 2.3.2.27]
Sec61beta (1278377): protein transport protein Sec61 subunit beta [K09481]
Trp1 (1279201): translocation protein SEC62 isoform X1 [K12275]
1279259: UBX domain-containing protein 1 [K24348]
1279357: prolactin regulatory element-binding protein [K14003]
Ostgamma (1279437): tumor suppressor candidate 3 [K19478]
1279594: dolichyl-diphosphooligosaccharide--protein glycosyltransferase subunit 1 [K12666]
STUB1 (1279886): E3 ubiquitin-protein ligase CHIP [K09561; EC 2.3.2.27]
Sec61alpha (1280138): protein transport protein Sec61 subunit alpha [K10956]
Der-1 (1280254): derlin-1 [K11519]
Pdi (1280308): protein disulfide-isomerase isoform X2 [K09580; EC 5.3.4.1]
S1P (1280482): membrane-bound transcription factor site-1 protease [K08653; EC 3.4.21.112]
S2P (1280829): membrane-bound transcription factor site-2 protease [K07765; EC 3.4.24.85]
CaBP1 (1281205): protein disulfide-isomerase A6 homolog [K09584; EC 5.3.4.1]
1281255: mitogen-activated protein kinase kinase 7 [K04431; EC 2.7.12.2]
Grp170 (1281282): hypoxia up-regulated protein 1 [K09486]
1281303: dnaJ homolog subfamily B member 12 [K09518]
Sec23 (1281416): protein transport protein Sec23A isoform X2 [K14006]
l(1)G0320 (1281453): translocon-associated protein subunit alpha isoform X2 [K13249]
Gp93 (1281752): endoplasmin [K09487]
Ufd1-like (1281870): ubiquitin fusion degradation protein 1 homolog [K14016]
133391047: heat shock protein 70 A1-like [K03283]
133391048: heat shock protein 70 A1-like [K03283]
133391166: protein lethal(2)essential for life-like [K09542]
133391192: heat shock protein 70 A1 [K03283]
133391326: heat shock protein 70 A1-like [K03283]
Tapdelta (133391370): translocon-associated protein subunit delta [K04571]
Edem1 (133392943): ER degradation enhancer, mannosidase alpha-like 2 [K10085]
133393770: protein transport protein SEC61 subunit gamma and related proteins [K07342]
Npl4 (3290541): nuclear protein localization protein 4 homolog [K14015]
Atf6 (3291826): cyclic AMP-dependent transcription factor ATF-6 alpha [K09054]
4397608: heat shock protein 70 A1 [K03283]
4576491: E3 ubiquitin-protein ligase AMFR isoform X1 [K10636; EC 2.3.2.36]
4577058: dnaJ homolog subfamily B member 14 [K09518]
5667627: heat shock 70 kDa protein cognate 4 [K03283]

## Compounds on the reference map, across all species
Calcium cation; (Glc)3 (GlcNAc)2 (Man)9 (Asn)1; (Glc)1 (GlcNAc)2 (Man)9 (Asn)1; (GlcNAc)2 (Man)9 (Asn)1; (GlcNAc)2 (Man)5 (Asn)1; (GlcNAc)2 (Man)8 (Asn)1

## Related pathways
N-Glycan biosynthesis; Proteasome; Protein export
